# Migut.M01096 targets

Organism: Mimulus guttatus
Source: PlantRegMap
Method: promoter motif matches that lie in conserved elements or pass the FunTFBS conservation filter

Targets with a functional binding site (FunTFBS) (18):
Migut.J01777, Migut.M01840, Migut.C00666, Migut.G00617, Migut.J01850, Migut.F00869, Migut.I00562, Migut.J01851, Migut.H00577, Migut.N01273, Migut.L01565, Migut.J00106, Migut.L01753, Migut.A00402, Migut.D02252, Migut.N03329, Migut.N00190, Migut.L01006

Targets with a motif in a conserved element (76):
Migut.J00430, Migut.L01986, Migut.F02036, Migut.L00328, Migut.B00439, Migut.K01097, Migut.N01965, Migut.K00468, Migut.D00177, Migut.K00903, Migut.J00420, Migut.A01240, Migut.N01955, Migut.D01212, Migut.J01264, Migut.L01239, Migut.L01673, Migut.C01408, Migut.O00409, Migut.F00133, Migut.M01282, Migut.F00538, Migut.M01711, Migut.N02745, Migut.L01238,
Migut.N03240, Migut.L00443, Migut.L01534, Migut.E00133, Migut.M01283, Migut.G00614, Migut.B01683, Migut.A00314, Migut.I01039, Migut.M01598, Migut.A00752, Migut.O00500, Migut.A00729, Migut.N02568, Migut.L01894, Migut.G01029, Migut.L00112, Migut.F01917, Migut.N02380, Migut.H00651, Migut.A00281, Migut.N02231, Migut.E01364, Migut.D02437, Migut.J01673,
Migut.H00351, Migut.K00376, Migut.N01956, Migut.K00274, Migut.O00504, Migut.J00653, Migut.F01211, Migut.N00762, Migut.D01352, Migut.G00278, Migut.N01996, Migut.J01810, Migut.F01594, Migut.N01702, Migut.O00577, Migut.G01091, Migut.O00289, Migut.E01151, Migut.F01118, Migut.N01803, Migut.J00431, Migut.E01207, Migut.F00539, Migut.H02182, Migut.L00898,
Migut.M00176
